Acetoin degradation in Cellulomonas fimi ATCC 484

Class: Ketone degradation. Proteins placed by automatic annotation (unreviewed entries).

Other members. Genes: Celf_0893 (F4H0Q7)
